Pentose and glucuronate interconversions in Rhizobium rubi NBRC 13261
Subsystem of EMBL GEMs Rhizobium rubi NBRC 13261, a genome-scale metabolic model of Rhizobium rubi NBRC 13261. It holds 3 reactions and 3 genes.
The model file names no subsystems; reactions are grouped by the subsystem or pathway that their identifiers have in BiGG, VMH, KEGG or MetaCyc, so a group may be only a fragment of its pathway.

reaction | equation | compartment | EC | gene rule | PMID
Rbtt2: Ribitol transport in via proton symporter | H+ [extracellular space] + Ribitol [extracellular space] -> H+ [cytosol] + Ribitol [cytosol] | several | - | - | -
RBTDG: Ribitol dehydrogenase | NAD+ + Ribitol <-> H+ + NADH + D-Ribulose | cytosol | 1.1.1.56 | WP_045229095.1 | -
RBK_Dr: RBK Dr | ATP + D-Ribulose -> ADP + H+ + D-Ribulose 5-phosphate | cytosol | 2.7.1.16, 2.7.1.47 | WP_045228300.1 or WP_045229096.1 | -